Pathway: clathrin-mediated endocytosis pathway
Species: Heterocephalus glaber
Database: Rat Genome Database Pathway Ontology annotations
Description: The clathrin-mediated endocytosis pathway involves clathrin-coated vesicles used for the engulfment of material.
Identifier: PW:0001142
Parent terms: is a endocytosis pathway
Evidence codes: ISO sequence orthology

Genes annotated directly (1):
- Fcgr2b (Fc gamma receptor IIb): ISO PMID:17680646
